Amino acid metabolism > biosynthesis > glutamate family > glutamate-derived amino acids > arginine > ornithine carbamoyltransferase
Capsicum annuum, MapMan bin assignment (PLAZA 5.0)

Identifier: 4.1.1.1.2.2
Parent bin: Amino acid metabolism > biosynthesis > glutamate family > glutamate-derived amino acids > arginine

Genes assigned to this bin (3):
- CAN.G312.9
- CAN.G1226.45
- CAN.G847.3
